Pyridoxal 5'-phosphate salvage in Capnocytophaga granulosa

Class: Cofactor metabolism. Proteins placed by automatic annotation (unreviewed entries).

Sub-pathway: pyridoxal 5'-phosphate from pyridoxine 5'-phosphate
Step 1 of 1: pyridoxal 5'-phosphate synthase (EC 1.4.3.5). Genes: pdxH (SAMN05444420_101130, A0A1H2QF07)
  pyridoxine 5'-phosphate + O2 = pyridoxal 5'-phosphate + H2O2 [RHEA:15149]
  pyridoxamine 5'-phosphate + O2 + H2O = pyridoxal 5'-phosphate + H2O2 + NH4(+) [RHEA:15817]
